Upstream protein: Cdk12
Organism: Rattus norvegicus (translated from human by orthology)
Modification: phosphorylation
Evidence: text mining, prediction, high-throughput screens or automatic expansion of pathway diagrams; not curated as such by hand; the effect may be indirect
Protein name: Cyclin-dependent kinase 12

Proteins and sites reported downstream:
- Cdk1: Thr161 [REACH]
- Cdk2: Thr160 [REACH]
- Eif4ebp1: Ser64 [Sparser; PMID 33191406]; Thr69 [Sparser; PMID 33191406]